L-alanine degradation via transaminase pathway in Parastrongyloides trichosuri

Class: Amino-acid degradation. Proteins placed by automatic annotation (unreviewed entries).

Sub-pathway: pyruvate from L-alanine
Step 1 of 1: alanine transaminase (EC 2.6.1.2). Genes: A0A0N4Z2R3
  L-alanine + 2-oxoglutarate = pyruvate + L-glutamate [RHEA:19453]
